# Protein translocation > chloroplast > outer envelope TOC translocation system > receptor GTPase (Toc33/Toc34)

Organism: Schrenkiella parvula
Source: MapMan bin assignment (PLAZA 5.0)

Genes assigned to this bin (1):
- Sp6g37800

Identifier: 23.1.2.3
Parent bin: Protein translocation > chloroplast > outer envelope TOC translocation system
